# RNA polymerase - Enterocloster clostridioformis
KEGG pathway eclf03020
Organism: Enterocloster clostridioformis (Prokaryotes > Bacteria > Clostridia > Enterocloster)
The steps and any description are KEGG's general ones. This genome's genes are matched to them by orthology.
Only part of this genome's gene assignments is listed here.
Class: Genetic Information Processing > Transcription

Genes
- rpoC (QMP25_25140): DNA-directed RNA polymerase subunit beta' [K03046; EC 2.7.7.6]
- rpoZ (QMP25_09970): DNA-directed RNA polymerase subunit omega [K03060; EC 2.7.7.6]
